Organism: Zea mays

Receptors in cell-cell communication lists:
1. A0A1D6E610: listed by PlantPhoneDB; from orthologs
2. A0A1D6E615: listed by PlantPhoneDB; from orthologs
3. A0A1D6L824: listed by PlantPhoneDB; from orthologs
4. A0A317YDP4: listed by PlantPhoneDB; from orthologs
5. A0A317YGZ7: listed by PlantPhoneDB; from orthologs
6. A0A3L6EN50: listed by PlantPhoneDB; from orthologs
7. A0A3L6F8V5: listed by PlantPhoneDB; from orthologs
8. A0A3L6FYS1: listed by PlantPhoneDB; from orthologs
9. A0A3L6FZ42: listed by PlantPhoneDB; from orthologs
10. A0A3L6G2Z7: listed by PlantPhoneDB; from orthologs
11. B4F8T7: listed by PlantPhoneDB; from orthologs
12. B6SYA6: listed by PlantPhoneDB; from orthologs
13. C0P4E2: listed by PlantPhoneDB; from orthologs
14. C0PH58: listed by PlantPhoneDB; from orthologs
15. C4J0D3: listed by PlantPhoneDB; from orthologs
16. LOC100191439: listed by PlantPhoneDB; from orthologs
17. LOC100281741: listed by PlantPhoneDB; from orthologs
18. LOC103633057: listed by PlantPhoneDB; from orthologs
19. LOC103646216: listed by PlantPhoneDB; from orthologs
20. WAK17 (Wall-associated receptor kinase 17): listed by PlantPhoneDB; from orthologs

Ligand: A0A317Y873